Glycogen biosynthesis in Fusarium graminearum PH-1

Class: Glycan biosynthesis. Proteins placed by automatic annotation (unreviewed entries).

Member: glycogen(starch) synthase (EC 2.4.1.11). Genes: FGRAMPH1_01T23269 (I1RRT3)
  [(1->4)-alpha-D-glucosyl](n) + UDP-alpha-D-glucose = [(1->4)-alpha-D-glucosyl](n+1) + UDP + H(+) [RHEA:18549]
Other members. Genes: FGRAMPH1_01T14985 (I1RKB5)
